EMBL GEMs Erwinia billingiae Eb661: Transport, Outer Membrane
Organism: Erwinia billingiae Eb661
40 reactions and 29 genes.
The model file names no subsystems; reactions are grouped by the subsystem or pathway that their identifiers have in BiGG, VMH, KEGG or MetaCyc, so a group may be only a fragment of its pathway.

- 1,4-alpha-D-glucan [extracellular space] -> 1,4-alpha-D-glucan [periplasm]. 1,4-alpha-D-glucan transport via diffusion (extracellular to periplasm) irreversible (EC 2.4.1.161), encoded by WP_013204467.1.
- 3,4-Dihydroxybenzoate [extracellular space] <-> 3,4-Dihydroxybenzoate [periplasm]. 3,4DHBZt2, no gene assigned.
- 4-Hydroxybenzoate [extracellular space] <-> 4-Hydroxybenzoate [periplasm]. 4-Hydroxybenzoate transport (extracellular), encoded by EBC_RS21320 or EBC_RS24375.
- Adenosine [extracellular space] <-> Adenosine [periplasm]. Adenosine transport via diffusion (extracellular to periplasm), encoded by EBC_RS18855.
- Arsenate [extracellular space] <-> Arsenate [periplasm]. Arsenate transporter (extracellular to periplasm), encoded by EBC_RS21320 or EBC_RS24375.
- Butanol [extracellular space] <-> Butanol [periplasm]. Butanol transport via diffusion (extracellular to periplasm), encoded by EBC_RS21320 or EBC_RS24375.
- Benzoate [extracellular space] <-> Benzoate [periplasm]. Benzoate transport via diffusion (extracellular to periplasm), encoded by EBC_RS21320 or EBC_RS24375.
- Chloramphenicol [periplasm] + H+ [periplasm] -> H+ [cytosol] + Chloramphenicol [extracellular space]. Chloramphenicol transport via TolC system, encoded by (EBC_RS06860 and EBC_RS06865 and tolC) or (EBC_RS06865 and acrD and tolC) or (EBC_RS06865 and EBC_RS19730 and tolC) or (EBC_RS14585 and acrD and tolC).
- Deoxyadenosine [extracellular space] <-> Deoxyadenosine [periplasm]. Deoxyadenosine transport via diffusion (extracellular to periplasm), encoded by EBC_RS18855.
- Deoxycytidine [extracellular space] <-> Deoxycytidine [periplasm]. Deoxycytidine transport via diffusion (extracellular to periplasm), encoded by EBC_RS18855.
- Dodecanoate (n-C12:0) [extracellular space] -> Dodecanoate (n-C12:0) [periplasm]. Fatty acid (dodecanoate) transport via facilitated irreversible diffusion (extracellular to periplasm), encoded by fadL or EBC_RS12455.
- Doxorubicin [periplasm] + H+ [periplasm] -> H+ [cytosol] + Doxorubicin [extracellular space]. Doxorubicin transport via TolC system, encoded by (EBC_RS06860 and EBC_RS06865 and tolC) or (EBC_RS06865 and acrD and tolC) or (EBC_RS06865 and EBC_RS19730 and tolC) or (EBC_RS14585 and acrD and tolC).
- Deoxyuridine [extracellular space] <-> Deoxyuridine [periplasm]. Deoxyuridine transport via diffusion (extracellular to periplasm), encoded by EBC_RS18855.
- Fe(III)dicitrate [extracellular space] + H+ [periplasm] -> H+ [cytosol] + Fe(III)dicitrate [periplasm]. Ferric-dicitrate transport via ton system (extracellular), encoded by tonB and exbD and exbB and WP_049789647.1.
- Fe-enterobactin [extracellular space] + H+ [periplasm] -> H+ [cytosol] + Fe-enterobactin [periplasm]. Fe-enterobactin transport via ton system (extracellular), encoded by tonB and exbD and EBC_RS21785 and exbB.
- Ferroxamine [extracellular space] + H+ [periplasm] -> H+ [cytosol] + Ferroxamine [periplasm]. Ferroxamine transport via ton system (extracellular), encoded by (EBC_RS00995 and tonB and exbD and exbB) or (fhuA and tonB and exbD and exbB) or (tonB and exbD and EBC_RS23130 and exbB).
- Fusidic acid [periplasm] + H+ [periplasm] -> H+ [cytosol] + Fusidic acid [extracellular space]. Fusidic acid transport via TolC system, encoded by (EBC_RS06860 and EBC_RS06865 and tolC) or (EBC_RS06865 and acrD and tolC) or (EBC_RS06865 and EBC_RS19730 and tolC) or (EBC_RS14585 and acrD and tolC).
- Guanine [extracellular space] <-> Guanine [periplasm]. Guanine transport via diffusion (extracellular to periplasm), encoded by EBC_RS18855 or EBC_RS21320 or EBC_RS24375.
- Hexadecanoate (n-C16:0) [extracellular space] -> Hexadecanoate (n-C16:0) [periplasm]. Hexadecanoate transport via facilitated irreversible diffusion (extracellular to periplasm), encoded by fadL or EBC_RS12455.
- Hexadecenoate (n-C16:1) [extracellular space] -> Hexadecenoate (n-C16:1) [periplasm]. Hexadecenoate transport via facilitated irreversible diffusion (extracellular to periplasm), encoded by fadL or EBC_RS12455.
- 4-Hydroxyphenylacetate [extracellular space] <-> 4-Hydroxyphenylacetate [periplasm]. 4-hydroxyphenylacetate transport via diffusion (extracellular to periplasm), encoded by ompC or mak or ompF or EBC_RS11655 or EBC_RS13275 or ompC.
- Inosine [extracellular space] <-> Inosine [periplasm]. Inosine transport via diffusion (extracellular to periplasm), encoded by EBC_RS18855.
- Maltohexaose [extracellular space] -> Maltohexaose [periplasm]. Maltohexaose transport via diffusion (extracellular to periplasm) irreversible, encoded by WP_013204467.1.
- Maltopentaose [extracellular space] -> Maltopentaose [periplasm]. MaltopentaoseMaltotriose transport via diffusion (extracellular to periplasm) irreversible, encoded by WP_013204467.1.
- Maltose [extracellular space] -> Maltose [periplasm]. MaltoseMaltotriose transport via diffusion (extracellular to periplasm) irreversible, encoded by WP_013204467.1.
- Maltotriose [extracellular space] -> Maltotriose [periplasm]. Maltotriose transport via diffusion (extracellular to periplasm) irreversible, encoded by WP_013204467.1.
- Maltotetraose [extracellular space] -> Maltotetraose [periplasm]. MaltotetraoseMaltotriose transport via diffusion (extracellular to periplasm) irreversible, encoded by WP_013204467.1.
- H+ [periplasm] + Minocycline [periplasm] -> H+ [cytosol] + Minocycline [extracellular space]. Minocycline transport via TolC system, encoded by (EBC_RS06860 and EBC_RS06865 and tolC) or (EBC_RS06865 and acrD and tolC) or (EBC_RS06865 and EBC_RS19730 and tolC) or (EBC_RS14585 and acrD and tolC).
- Octadecanoate (n-C18:0) [extracellular space] -> Octadecanoate (n-C18:0) [periplasm]. Octadecanoate transport via facilitated irreversible diffusion (extracellular to periplasm), encoded by fadL or EBC_RS12455.
- Octadecenoate (n-C18:1) [extracellular space] -> Octadecenoate (n-C18:1) [periplasm]. Octadecenoate (n-C18:1) transport via facilitated irreversible diffusion (extracellular to periplasm), encoded by fadL or EBC_RS12455.
- H+ [periplasm] + Salmochelin-S4-Fe-III [extracellular space] -> H+ [cytosol] + Salmochelin-S4-Fe-III [periplasm]. Salmochelin S4 Fe III transport via ton system extracellular, encoded by (kup and rbsD and yfcF and EBC_RS21785) or (tonB and cirA and exbD and exbB) or (tonB and exbD and EBC_RS21785 and exbB).
- Toluene [extracellular space] <-> Toluene [periplasm]. Toluene  outer membrane porin transport, encoded by EBC_RS21320 or EBC_RS24375.
- Tetradecanoate (n-C14:0) [extracellular space] -> Tetradecanoate (n-C14:0) [periplasm]. Tetradecanoate transport via facilitated irreversible diffusion (extracellular to periplasm), encoded by fadL or EBC_RS12455.
- Tetradecenoate (n-C14:1) [extracellular space] -> Tetradecenoate (n-C14:1) [periplasm]. Tetradecenoate transport via facilitated irreversible diffusion (extracellular to periplasm), encoded by fadL or EBC_RS12455.
- H+ [periplasm] + Tetracycline [periplasm] -> H+ [cytosol] + Tetracycline [extracellular space]. Tetracycline transport via TolC system, encoded by (EBC_RS06860 and EBC_RS06865 and tolC) or (EBC_RS06865 and acrD and tolC) or (EBC_RS06865 and EBC_RS19730 and tolC) or (EBC_RS14585 and acrD and tolC).
- Uridine [extracellular space] <-> Uridine [periplasm]. Uridine transport via diffusion (extracellular to periplasm), encoded by EBC_RS18855.
- Novobiocin [extracellular space] <-> Novobiocin [periplasm]. Novobiocin transport via diffusion (extracellular to periplasm), spontaneous (no gene).
- H+ [periplasm] + Novobiocin [periplasm] -> H+ [cytosol] + Novobiocin [extracellular space]. Novobiocin transport via TolC system, encoded by (EBC_RS06860 and EBC_RS06865 and tolC) or (EBC_RS06865 and acrD and tolC) or (EBC_RS06865 and EBC_RS19730 and tolC) or (EBC_RS14585 and acrD and tolC).
- Rifampin [extracellular space] <-> Rifampin [periplasm]. Rifampin transport via diffusion (extracellular to periplasm), spontaneous (no gene).
- H+ [periplasm] + Rifampin [periplasm] -> H+ [cytosol] + Rifampin [extracellular space]. Rifampin transport via TolC system, encoded by (EBC_RS06860 and EBC_RS06865 and tolC) or (EBC_RS06865 and acrD and tolC) or (EBC_RS06865 and EBC_RS19730 and tolC) or (EBC_RS14585 and acrD and tolC).